Glycerophospholipid metabolism - Nilaparvata lugens (brown planthopper)
KEGG pathway nlu00564
Organism: Nilaparvata lugens (brown planthopper) (Eukaryotes > Animals > Insects > other Insecta)
Projected from a reference pathway through KEGG orthologs, so not all of it need apply to this organism.
Class: Metabolism > Lipid metabolism

Phosphatidylcholine (PC) biosynthesis, choline => PC (module M00090, complete in this genome)
Step 1: Choline => Choline phosphate. ATP + Choline <=> ADP + Choline phosphate (R01021, EC 2.7.1.32). Catalysed by choline/ethanolamine kinase: 111061545, 111044355.
Step 2: Choline phosphate => CDP-choline. CTP + Choline phosphate <=> Diphosphate + CDP-choline (R01890, EC 2.7.7.15). Catalysed by choline-phosphate cytidylyltransferase: 120349238, 111057456.
Step 3: CDP-choline => Phosphatidylcholine. CDP-choline + 1,2-Diacyl-sn-glycerol <=> CMP + Phosphatidylcholine (R01321, EC 2.7.8.2). Catalysed by choline/ethanolamine phosphotransferase: bbc (111049155).

Phosphatidylethanolamine (PE) biosynthesis, ethanolamine => PE (module M00092, complete in this genome)
Step 1: Ethanolamine => Ethanolamine phosphate. ATP + Ethanolamine <=> ADP + Ethanolamine phosphate (R01468, EC 2.7.1.82). Catalysed by ethanolamine kinase: eas (111055643); choline/ethanolamine kinase: 111061545, 111044355.
Step 2: Ethanolamine phosphate => CDP-ethanolamine. CTP + Ethanolamine phosphate <=> Diphosphate + CDP-ethanolamine (R02038, EC 2.7.7.14). Catalysed by ethanolamine-phosphate cytidylyltransferase: Pect (111059915).
Step 3: CDP-ethanolamine => Phosphatidylethanolamine. CDP-ethanolamine + 1,2-Diacyl-sn-glycerol <=> CMP + Phosphatidylethanolamine (R02057, EC 2.7.8.1). Catalysed by ethanolaminephosphotransferase: 120355035, 120355650; choline/ethanolamine phosphotransferase: bbc.

Phosphatidylethanolamine (PE) biosynthesis, PA => PS => PE (module M00093, partly present)
Step 1: Phosphatidate => CDP-diacylglycerol. CTP + Phosphatidate <=> Diphosphate + CDP-diacylglycerol (R01799, EC 2.7.7.41). Catalysed by phosphatidate cytidylyltransferase: Cds (111051649).
Step 2: CDP-diacylglycerol => Phosphatidylserine. Reaction R01800. No gene is listed for this step.
Step 3: Phosphatidylserine => Phosphatidylethanolamine. Phosphatidylserine <=> Phosphatidylethanolamine + CO2 (R02055, EC 4.1.1.65). Catalysed by phosphatidylserine decarboxylase: Pisd (111046232).

Further reactions
  Choline => Acetylcholine. Acetyl-CoA + Choline <=> CoA + Acetylcholine (R01023, EC 2.3.1.6). Catalysed by choline O-acetyltransferase: 120355827, 111047838.
  Acetylcholine => Choline. Acetylcholine + H2O <=> Choline + Acetate (R01026, EC 3.1.1.7). Catalysed by acetylcholinesterase: 111046034, 111060337.
  Phosphatidylcholine => Phosphatidate. Phosphatidylcholine + H2O <=> Phosphatidate + Choline (R01310, EC 3.1.4.4). Catalysed by phospholipase D1/2: Pld (111061682), 111064608; phospholipase D3/4: 111062648, 111063699.
  Phosphatidate => 1,2-Diacyl-sn-glycerol. Phosphatidate + H2O <=> 1,2-Diacyl-sn-glycerol + Orthophosphate (R02239, EC 3.1.3.4). Catalysed by phospholipid phosphatase: 111054283, 111046731, 111046996, 111049286; phosphatidate phosphatase LPIN: Lpin (111058914).
  1,2-Diacyl-sn-glycerol => Phosphatidate. ATP + 1,2-Diacyl-sn-glycerol <=> ADP + Phosphatidate (R02240, EC 2.7.1.107). Catalysed by diacylglycerol kinase (ATP): 111060559, 111052380, 120349035, 120353823, 111044864.
  Phosphatidylcholine => 1-Acyl-sn-glycero-3-phosphocholine. Phosphatidylcholine + H2O <=> 1-Acyl-sn-glycero-3-phosphocholine + Fatty acid (R01315, EC 3.1.1.4). Catalysed by secretory phospholipase A2: GXIVsPLA2 (111053296), 111044815, 111056482; phospholipase B1, membrane-associated: 111046362; calcium-independent phospholipase A2: iPLA2-VIA (111060992).
  1-Acyl-sn-glycero-3-phosphocholine => Phosphatidylcholine. Acyl-CoA + 1-Acyl-sn-glycero-3-phosphocholine <=> CoA + Phosphatidylcholine (R01318, EC 2.3.1.23). Catalysed by lysophosphatidylcholine acyltransferase / lyso-PAF acetyltransferase: LPCAT (111047308); lysophospholipid acyltransferase 5: nes (111050212).
  1-Acyl-sn-glycero-3-phosphocholine => sn-Glycero-3-phosphocholine. 1-Acyl-sn-glycero-3-phosphocholine + H2O <=> sn-Glycero-3-phosphocholine + Fatty acid (R02746, EC 3.1.1.5). Catalysed by lysophospholipase III: 111053757, 111056838, 111059045; phospholipase B1, membrane-associated: 111046362; lysophospholipid hydrolase: sws (111054830).
  sn-Glycero-3-phosphocholine => sn-Glycerol 3-phosphate + Choline. sn-Glycero-3-phosphocholine + H2O <=> Choline + sn-Glycerol 3-phosphate (R01030, EC 3.1.4.2). Catalysed by glycerophosphocholine phosphodiesterase GPCPD1: 111055517.
  sn-Glycerol 3-phosphate <=> Glycerone phosphate. sn-Glycerol 3-phosphate + NAD+ <=> Glycerone phosphate + NADH + H+ (R00842, EC 1.1.1.8). Catalysed by glycerol-3-phosphate dehydrogenase (NAD+): Gpdh1 (111054196).
  Glycerone phosphate => Acylglycerone phosphate. Acyl-CoA + Glycerone phosphate <=> CoA + Acylglycerone phosphate (R01013, EC 2.3.1.42). Catalysed by glyceronephosphate O-acyltransferase: Dhap-at (111049088).
  1-Acyl-sn-glycerol 3-phosphate => Phosphatidate. Phosphatidate + CoA <=> 1-Acyl-sn-glycerol 3-phosphate + Acyl-CoA (R02241, EC 2.3.1.51). Catalysed by lysophosphatidate acyltransferase: Agpat1 (111064398), 111043719, 111043723; lysocardiolipin and lysophospholipid acyltransferase: 111059586; lysophospholipid acyltransferase 1/2: oys (111062475); lysophosphatidic acid acyltransferase / lysophosphatidylinositol acyltransferase: 111048382.
  sn-Glycerol 3-phosphate <=> Glycerone phosphate. sn-Glycerol 3-phosphate + FAD <=> Glycerone phosphate + FADH2 (R00848, EC 1.1.5.3). Catalysed by glycerol-3-phosphate dehydrogenase: Gpo1 (111060466).
  sn-Glycerol 3-phosphate => 1-Acyl-sn-glycerol 3-phosphate. sn-Glycerol 3-phosphate + Acyl-CoA <=> 1-Acyl-sn-glycerol 3-phosphate + CoA (R00851, EC 2.3.1.15). Catalysed by glycerol-3-phosphate O-acyltransferase 1/2: mino (111052809); glycerol-3-phosphate O-acyltransferase 3/4: Gpat4 (111049727).
  Phosphatidylcholine => Phosphatidylserine. Phosphatidylcholine + L-Serine <=> Phosphatidylserine + Choline (R07377). Catalysed by phosphatidylserine synthase 1: l(3)77CDf (111049181).
  2-Acyl-sn-glycero-3-phosphocholine => sn-Glycero-3-phosphocholine. 2-Acyl-sn-glycero-3-phosphocholine + H2O <=> sn-Glycero-3-phosphocholine + Fatty acid (R02747, EC 3.1.1.5). Catalysed by lysophospholipase II: Apt1 (111055891); phospholipase B1, membrane-associated: 111046362; lysophospholipid hydrolase: sws.
  Phosphatidylethanolamine => Phosphatidate. Phosphatidylethanolamine + H2O <=> Ethanolamine + Phosphatidate (R02051, EC 3.1.4.4). Catalysed by phospholipase D1/2: Pld, 111064608; phospholipase D3/4: 111062648, 111063699.
  Ethanolamine phosphate => Acetaldehyde. Ethanolamine phosphate + H2O <=> Acetaldehyde + Ammonia + Orthophosphate (R00748, EC 4.2.3.2). Catalysed by ethanolamine-phosphate phospho-lyase: 111048974.
  Phosphatidylethanolamine => 1-Acyl-sn-glycero-3-phosphoethanolamine. Phosphatidylethanolamine + H2O <=> 1-Acyl-sn-glycero-3-phosphoethanolamine + Fatty acid (R02053, EC 3.1.1.4). Catalysed by secretory phospholipase A2: GXIVsPLA2, 111044815, 111056482; phospholipase B1, membrane-associated: 111046362; calcium-independent phospholipase A2: iPLA2-VIA.
  1-Acyl-sn-glycero-3-phosphoethanolamine => sn-Glycero-3-phosphoethanolamine. 1-Acyl-sn-glycero-3-phosphoethanolamine + H2O <=> Fatty acid + sn-Glycero-3-phosphoethanolamine (R03416, EC 3.1.1.5). Catalysed by phospholipase B1, membrane-associated: 111046362; lysophospholipid hydrolase: sws.
  sn-Glycero-3-phosphoethanolamine => Ethanolamine + sn-Glycerol 3-phosphate. sn-Glycero-3-phosphoethanolamine + H2O <=> Ethanolamine + sn-Glycerol 3-phosphate (R01470, EC 3.1.4.2). Catalysed by glycerophosphocholine phosphodiesterase GPCPD1: 111055517.
  1-Acyl-sn-glycero-3-phosphoethanolamine => Phosphatidylethanolamine. Phosphatidylethanolamine + CoA <=> 1-Acyl-sn-glycero-3-phosphoethanolamine + Acyl-CoA (R04480, EC 2.3.1.23). Catalysed by lysophospholipid acyltransferase 5: nes; lysophospholipid acyltransferase 1/2: oys.
  2-Acyl-sn-glycero-3-phosphoethanolamine => sn-Glycero-3-phosphoethanolamine. 2-Acyl-sn-glycero-3-phosphoethanolamine + H2O <=> Fatty acid + sn-Glycero-3-phosphoethanolamine (R03417, EC 3.1.1.5). Catalysed by lysophospholipase II: Apt1; phospholipase B1, membrane-associated: 111046362; lysophospholipid hydrolase: sws.
  CDP-diacylglycerol => Phosphatidylglycerophosphate. CDP-diacylglycerol + sn-Glycerol 3-phosphate <=> CMP + Phosphatidylglycerophosphate (R01801, EC 2.7.8.5). Catalysed by CDP-diacylglycerol---glycerol-3-phosphate 3-phosphatidyltransferase: PGS1 (111060608).
  CDP-diacylglycerol + Phosphatidylglycerol => Cardiolipin. Phosphatidylglycerol + CDP-diacylglycerol <=> Cardiolipin + CMP (R02030, EC 2.7.8.41). Catalysed by cardiolipin synthase (CMP-forming): 120351006, 111045036.
  Monolysocardiolipin => Cardiolipin. Acyl-CoA + Monolysocardiolipin <=> CoA + Cardiolipin (R09037, EC 2.3.1.-). Catalysed by monolysocardiolipin acyltransferase: Taz (111048367); lysocardiolipin and lysophospholipid acyltransferase: 111059586.
  CDP-diacylglycerol => 1-Phosphatidyl-D-myo-inositol. CDP-diacylglycerol + myo-Inositol <=> CMP + 1-Phosphatidyl-D-myo-inositol (R01802, EC 2.7.8.11). Catalysed by CDP-diacylglycerol--inositol 3-phosphatidyltransferase: Pis (111061424).
  1-Acylglycerophosphoinositol => 1-Phosphatidyl-D-myo-inositol. Acyl-CoA + 1-Acylglycerophosphoinositol <=> CoA + 1-Phosphatidyl-D-myo-inositol (R09034, EC 2.3.1.-). Catalysed by lysocardiolipin and lysophospholipid acyltransferase: 111059586; lysophospholipid acyltransferase 7: frj (111046247); lysophosphatidic acid acyltransferase / lysophosphatidylinositol acyltransferase: 111048382.
  1-Acyl-sn-glycero-3-phosphoserine => Phosphatidylserine. Acyl-CoA + 1-Acyl-sn-glycero-3-phosphoserine <=> CoA + Phosphatidylserine (R09035, EC 2.3.1.-). Catalysed by lysophospholipid acyltransferase 5: nes; lysophospholipid acyltransferase 1/2: oys.
  1-Acyl-sn-glycero-3-phosphoglycerol => Phosphatidylglycerol. Acyl-CoA + 1-Acyl-sn-glycero-3-phosphoglycerol <=> CoA + Phosphatidylglycerol (R09036, EC 2.3.1.-). Catalysed by lysophosphatidylcholine acyltransferase / lyso-PAF acetyltransferase: LPCAT; lysocardiolipin and lysophospholipid acyltransferase: 111059586; lysophosphatidylglycerol acyltransferase 1: 111048274.

Modules complete in this genome
  Phosphatidylcholine (PC) biosynthesis, choline => PC (M00090)
  Phosphatidylethanolamine (PE) biosynthesis, ethanolamine => PE (M00092)
